YL32 (AGStecher/OMM12-Resource): gluconeogenesis I
Organism: Enterocloster clostridioformis
22 reactions and 16 genes.

1. (S)-malate:NAD+ oxidoreductase (decarboxylating) (rxn00159_c0), EC 1.1.1.38
   NAD + L-Malate → CO2 + Pyruvate + NADH  (cytosol)
   Genes: QQR00747_1 or QQR00988_1
   KEGG R00214; MetaNetX MNXR101446

2. ATP:pyruvate,water phosphotransferase (rxn00147_c0), EC 2.7.9.2
   H2O + Pyruvate + ATP → Phosphate + 3 H+ + AMP + Phosphoenolpyruvate  (cytosol)
   KEGG R00199; MetaNetX MNXR103140

3. ATP:oxaloacetate carboxy-lyase (transphosphorylating;phosphoenolpyruvate-forming) (rxn00247_c0), EC 4.1.1.49
   ATP + Oxaloacetate ⇌ CO2 + ADP + Phosphoenolpyruvate  (cytosol)
   Genes: QQR03871_1
   KEGG R00341; MetaNetX MNXR103099

4. 2-phospho-D-glycerate hydro-lyase (phosphoenolpyruvate-forming) (rxn00459_c0), EC 4.2.1.11
   2-Phospho-D-glycerate ⇌ H2O + Phosphoenolpyruvate  (cytosol)
   Genes: QQQ99467_1
   KEGG R00658; MetaNetX MNXR97932

5. (S)-Malate:NADP+ oxidoreductase(oxaloacetate-decarboxylating) (rxn00161_c0), EC 1.1.1.40
   NADP + L-Malate → CO2 + Pyruvate + NADPH  (cytosol)
   Genes: QQR00747_1 or QQR00988_1
   KEGG R00216; MetaNetX MNXR101443

6. oxaloacetate carboxy-lyase (pyruvate-forming) (rxn00162_c0), EC 4.1.1.112, 4.1.1.3, 7.2.4.2
   H+ + Oxaloacetate → CO2 + Pyruvate  (cytosol)
   Genes: ((QQQ98842_1 or QQR01225_1) and QQQ98843_1) or QQR00747_1 or QQR00988_1
   KEGG R00217; MetaNetX MNXR102097

7. D-Fructose-1,6-bisphosphate 1-phosphohydrolase (rxn00549_c0), EC 3.1.3.11
   H2O + D-fructose-1,6-bisphosphate → Phosphate + D-fructose-6-phosphate  (cytosol)
   Genes: QQR00509_1 or QQR03970_1
   KEGG R00762; MetaNetX MNXR106670

8. D-glucose-6-phosphate aldose-ketose-isomerase (rxn00558_c0), EC 5.3.1.9
   D-glucose-6-phosphate ⇌ D-fructose-6-phosphate  (cytosol)
   Genes: QQQ98367_1
   KEGG R00771; MetaNetX MNXR106678

9. beta-D-Glucose 6-phosphate ketol-isomerase (rxn02380_c0), EC 5.3.1.9
   beta-D-Glucose 6-phosphate ⇌ D-fructose-6-phosphate  (cytosol)
   Genes: QQQ98367_1

10. D-fructose-1,6-bisphosphate D-glyceraldehyde-3-phosphate-lyase (glycerone-phosphate-forming) (rxn00786_c0), EC 4.1.2.13, 4.1.2.7
   D-fructose-1,6-bisphosphate ⇌ Glycerone-phosphate + Glyceraldehyde3-phosphate  (cytosol)
   Genes: QQR01095_1 or QQR03198_1
   KEGG R01068; MetaNetX MNXR99459

11. D-glyceraldehyde-3-phosphate aldose-ketose-isomerase (rxn00747_c0), EC 5.3.1.1
   Glyceraldehyde3-phosphate ⇌ Glycerone-phosphate  (cytosol)
   Genes: QQR01785_1
   KEGG R01015; MetaNetX MNXR104918

12. Sedoheptulose 1,7-bisphosphate D-glyceraldehyde-3-phosphate-lyase (rxn01334_c0), EC 4.1.2.13, 4.1.2.7
   Sedoheptulose 1,7-bisphosphate ⇌ Glycerone-phosphate + D-Erythrose4-phosphate  (cytosol)
   Genes: QQR01095_1 or QQR03198_1
   KEGG R01829; MetaNetX MNXR99461

13. D-Fructose 1-phosphate D-glyceraldehyde-3-phosphate-lyase (rxn01870_c0), EC 4.1.2.13, 4.1.2.7
   D-fructose-1-phosphate ⇌ Glycerone-phosphate + D-Glyceraldehyde  (cytosol)
   Genes: QQR01095_1 or QQR03198_1
   KEGG R02568; MetaNetX MNXR99460

14. beta-D-fructose-1,6-bisphosphate D-glyceraldehyde-3-phosphate-lyase (glycerone-phosphate-forming) (rxn15116_c0), EC 4.1.2.13, 4.1.2.7
   1,6-di-O-phosphonato-beta-D-fructofuranose ⇌ Glycerone-phosphate + Glyceraldehyde3-phosphate  (cytosol)
   Genes: QQR01095_1 or QQR03198_1

15. D-Glyceraldehyde-3-phosphate:NAD+ oxidoreductase(phosphorylating) (rxn00781_c0), EC 1.2.1.12
   Phosphate + NAD + Glyceraldehyde3-phosphate ⇌ H+ + NADH + 1,3-Bisphospho-D-glycerate  (cytosol)
   Genes: QQR01787_1
   KEGG R01061; MetaNetX MNXR100040

16. ATP:3-phospho-D-glycerate 1-phosphotransferase (rxn01100_c0), EC 2.7.2.3
   ATP + 3-Phosphoglycerate ⇌ ADP + 1,3-Bisphospho-D-glycerate  (cytosol)
   Genes: QQR01786_1
   KEGG R01512; MetaNetX MNXR102538

17. 2-Phospho-D-glycerate 2,3-phosphomutase (rxn01106_c0), EC 5.4.2.12
   2-Phospho-D-glycerate ⇌ 3-Phosphoglycerate  (cytosol)
   Genes: QQR01784_1
   KEGG R01518; MetaNetX MNXR102547

18. alpha-D-Glucose 6-phosphate ketol-isomerase (rxn01977_c0), EC 5.3.1.9
   D-glucose-6-phosphate ⇌ beta-D-Glucose 6-phosphate  (cytosol)
   Genes: QQQ98367_1

19. 3-Phospho-D-erythronate hydro-lyase (rxn02936_c0), EC 4.2.1.11
   3-Phospho-D-erythronate ⇌ H2O + Phosphoenol-4-deoxy-3-tetrulosonate  (cytosol)
   Genes: QQQ99467_1
   KEGG R04206; MetaNetX MNXR108733

20. alpha-D-Glucose 6-phosphate ketol-isomerase (rxn15364_c0), EC 5.3.1.9
   6-O-phosphonato-alpha-D-glucopyranose ⇌ 6-O-phosphonato-beta-D-fructofuranose  (cytosol)
   Genes: QQQ98367_1

21. beta-D-Fructose 1,6-bisphosphate 1-phosphohydrolase (rxn15494_c0), EC 3.1.3.11
   H2O + 1,6-di-O-phosphonato-beta-D-fructofuranose → Phosphate + 6-O-phosphonato-beta-D-fructofuranose  (cytosol)
   Genes: QQR00509_1 or QQR03970_1

22. Fructose-bisphosphatase (rxn33589_c0), EC 3.1.3.11
   H2O + 1,6-di-O-phosphonato-beta-D-fructofuranose → Phosphate + D-fructose-6-phosphate  (cytosol)
   Genes: QQR00509_1 or QQR03970_1